Biotin-Carboxyl Carrier Protein Assembly (SMP0361696)

Organism: Grimontia hollisae CIP 101886
Category: Metabolite Pathway / Metabolic
Propagated by homology from SMP0002079

Description:
The assembly of a biotin-carboxyl carrier protein starts with a biotin carboxyl carrier protein monomer interacting with an ATP, and a biotin through a biotin -acetyl-coa-carboxylase ligase resulting in the release of a hydrogen ion, an AMP, a diphosphate and a biotynylated BCCP monomer. The latter compound reacts spontaneously to create a biotinylated BCCP dimer. This compound in turn reacts with a hydrogen carbonate and an ATP driven biotin carboxylase resulting in the release of ADP, a hydrogen Ion , a phosphate and a carboxylated biotinylated BCCP dimer. This complex can be degraded by reacting with water, an acetyl0CoA, and an ATP driven acetyl-CoA carboxyltransferase resulting in the release of a hydrogen ion, a phosphate, an ADP, a malonyl-CoA and a biotynylated BCCP dimer

Compounds and other labels in the diagram:
a biotinylated [BCCP dimer]; Acetyl-CoA; Adenosine diphosphate; Adenosine monophosphate; Adenosine triphosphate; Biotin; Biotin-Carboxyl Carrying Protein; Biotinylated [BCCP monomer]; carboxylated-biotinylated [BCCP dimer]; Hydrogen carbonate; Hydrogen Ion; Malonyl-CoA; Phosphate; Pyrophosphate; Water

Reactions among these elements:
1. Adenosine triphosphate + Biotin + Biotin-Carboxyl Carrying Protein => Hydrogen Ion + Adenosine monophosphate + Pyrophosphate + Biotinylated [BCCP monomer]; catalyst: biotin-[acetyl-CoA carboxylase] synthetase
2. Biotinylated [BCCP monomer] => a biotinylated [BCCP dimer]